Organism: Tarenaya hassleriana
Source: MapMan bin assignment (PLAZA 5.0)

Phytosiderophore biosynthesis (4):
THA.LOC104816890, THA.LOC104811690, THA.LOC104820632, THA.LOC104818117

Ferric cation-chelator transporter (8):
THA.LOC104815242, THA.LOC104814945, THA.LOC104825632, THA.LOC104805664, THA.LOC104811089, THA.LOC104822147, THA.LOC104811898, THA.LOC104820329

Coumarin biosynthesis (4):
THA.LOC104810262, THA.LOC104810332, THA.LOC104811207, THA.LOC104822670

MapMan bin: Nutrient uptake > metal homeostasis > iron > chelation-based strategy uptake
Identifier: 25.4.2.2
Parent bin: Nutrient uptake > metal homeostasis > iron
Child terms with annotated genes: Nutrient uptake > metal homeostasis > iron > chelation-based strategy uptake > phytosiderophore biosynthesis (4); Nutrient uptake > metal homeostasis > iron > chelation-based strategy uptake > ferric cation-chelator transporter (YSL) (8); Nutrient uptake > metal homeostasis > iron > chelation-based strategy uptake > iron-mobilizing coumarin biosynthesis (4)
